Sulfur metabolism - Halorussus salilacus
KEGG pathway hayc00920
Organism: Halorussus salilacus (Prokaryotes > Archaea > Methanobacteriota > Halorussus)
Derived from the reference map by orthology, which does not show that the pathway is active here.
Class: Metabolism > Energy metabolism

Sulfur is an essential element for life and the metabolism of organic sulfur compounds plays an important role in the global sulfur cycle. Sulfur occurs in various oxidation states ranging from +6 in sulfate to -2 in sulfide (H2S). Sulfate reduction can occur in both an energy consuming assimilatory pathway and an energy producing dissimilatory pathway. The assimilatory pathway, which is found in a wide range of organisms, produces reduced sulfur compounds for the biosynthesis of S-containing amino acids and does not lead to direct excretion of sulfide. In the dissimilatory pathway, which is restricted to obligatory anaerobic bacterial and archaeal lineages, sulfate (or sulfur) is the terminal electron acceptor of the respiratory chain producing large quantities of inorganic sulfide. Both pathways start from the activation of sulfate by reaction with ATP to form adenylyl sulfate (APS). In the assimilatory pathway APS is converted to 3'-phosphoadenylyl sulfate (PAPS) and then reduced to sulfite, and sulfite is further reduced to sulfide by the assimilatory sulfite reductase. In the dissimilatory pathway APS is directly reduced to sulfite, and sulfite is further reduced to sulfide by the dissimilatory sulfite reductase. The capacity for oxidation of sulfur is quite widespread among bacteria and archaea, comprising phototrophs and chemolithoautotrophs. The SOX (sulfur-oxidation) system is a well-known sulfur oxidation pathway and is found in both photosynthetic and non-photosynthetic sulfur-oxidizing bacteria. Green sulfur bacteria and purple sulfur bacteria carry out anoxygenic photosynthesis with reduced sulfur compounds such as sulfide and elemental sulfur, as well as thiosulfate (in some species with the SOX system), as the electron donor for photoautotrophic growth. In some chemolithoautotrophic sulfur oxidizers (such as Thiobacillus denitrificans), it has been suggested that dissimilatory sulfur reduction enzymes operate in the reverse direction, forming a sulfur oxidation pathway from sulfite to APS and then to sulfate.

## Reactions
* 3'-Phosphoadenylyl sulfate => Sulfite. Thioredoxin + 3'-Phosphoadenylyl sulfate <=> Thioredoxin disulfide + Sulfite + Adenosine 3',5'-bisphosphate (R02021, EC 1.8.4.8). Catalysed by phosphoadenosine phosphosulfate reductase: NGM10_04500.
* O-Acetyl-L-serine + Hydrogen sulfide => L-Cysteine. O-Acetyl-L-serine + Hydrogen sulfide <=> L-Cysteine + Acetate (R00897, EC 2.5.1.47). Catalysed by cysteine synthase: NGM10_14740.
* Thiosulfate => Sulfate. Thiosulfate + 5 H2O + 8 Ferricytochrome c <=> 2 Sulfate + 8 Ferrocytochrome c + 10 H+ (R10151). Catalysed by S-sulfosulfanyl-L-cysteine sulfohydrolase: NGM10_17390.
* O-Succinyl-L-homoserine + Hydrogen sulfide => Succinate + L-Homocysteine. O-Succinyl-L-homoserine + Hydrogen sulfide <=> L-Homocysteine + Succinate (R01288, EC 2.5.1.48). Catalysed by cystathionine gamma-synthase: NGM10_11515.
* Hydrogen sulfide => Polysulfide. n Hydrogen sulfide + n Quinone <=> Polysulfide + n Hydroquinone (R10152, EC 1.8.5.4). Catalysed by sulfide:quinone oxidoreductase: NGM10_01895.
* Thiosulfate => Sulfite. Thiosulfate + Cyanide ion <=> Sulfite + Thiocyanate (R01931, EC 2.8.1.1). Catalysed by thiosulfate/3-mercaptopyruvate sulfurtransferase: NGM10_09940, NGM10_09945.
* L-Homoserine => O-Succinyl-L-homoserine. Succinyl-CoA + L-Homoserine <=> CoA + O-Succinyl-L-homoserine (R01777, EC 2.3.1.46). Catalysed by homoserine O-acetyltransferase/O-succinyltransferase: metX (NGM10_09805).
